Organism: Phocaeicola plebeius. Proteins placed by automatic annotation (unreviewed entries).

Sub-pathway: D-glyceraldehyde 3-phosphate and glycerone phosphate from D-glucose
Step 2 of 4: glucose-6-phosphate isomerase (EC 5.3.1.9). Genes: pgi (DXD04_02880, A0A1Q6GNH9)
  alpha-D-glucose 6-phosphate = beta-D-fructose 6-phosphate [RHEA:11816]
Step 3 of 4: diphosphate--fructose-6-phosphate 1-phosphotransferase (EC 2.7.1.90). Genes: pfp (DXD04_12350, A0A3E4MU57)
  beta-D-fructose 6-phosphate + diphosphate = beta-D-fructose 1,6-bisphosphate + phosphate + H(+) [RHEA:13613]
Step 3 of 4: 6-phosphofructokinase (EC 2.7.1.11). Genes: pfkA (DXD04_12810, A0A3E4MT57), pfkA (DXD04_03980, A0A3E4N5C0)
  beta-D-fructose 6-phosphate + ATP = beta-D-fructose 1,6-bisphosphate + ADP + H(+) [RHEA:16109]

Sub-pathway: pyruvate from D-glyceraldehyde 3-phosphate
Step 2 of 5: phosphoglycerate kinase (EC 2.7.2.3). Genes: pgk (DXD04_07925, A0A3E4N2Z6)
  (2R)-3-phosphoglycerate + ATP = (2R)-3-phospho-glyceroyl phosphate + ADP [RHEA:14801]
Step 3 of 5: phosphoglycerate mutase (2,3-diphosphoglycerate-dependent) (EC 5.4.2.11); phosphoglycerate mutase (2,3-diphosphoglycerate-independent) (EC 5.4.2.12). Genes: gpmI (DXD04_12635, A0A3E4MUR0)
  (2R)-2-phosphoglycerate = (2R)-3-phosphoglycerate [RHEA:15901]
Step 4 of 5: phosphopyruvate hydratase (EC 4.2.1.11). Genes: eno (DXD04_00005, A0A3E4N7L5)
  (2R)-2-phosphoglycerate = phosphoenolpyruvate + H2O [RHEA:10164]
Step 5 of 5: pyruvate kinase (EC 2.7.1.40). Genes: pyk (DXD04_11160, A0A3E4MW75)
  pyruvate + ATP = phosphoenolpyruvate + ADP + H(+) [RHEA:18157]

Pathway: glycolysis (carbohydrate degradation) in Phocaeicola plebeius.
